Pathway: Tryptophan metabolism - Proteus mirabilis BB2000
KEGG pathway pmib00380
Organism: Proteus mirabilis BB2000 (Prokaryotes > Bacteria > Enterobacteria > Proteus)
The steps and any description are KEGG's general ones. This genome's genes are matched to them by orthology.
Class: Metabolism > Amino acid metabolism

[Reactions]
* 3-Hydroxyanthranilate => Cinnavalininate. 2 3-Hydroxyanthranilate + 4 Oxygen <=> Cinnavalininate + 2 Superoxide + 2 Hydrogen peroxide + 2 H+ (R02670, EC 1.11.1.6). Catalysed by catalase: katA (BB2000_1847).
* Indolepyruvate => Indole-3-acetaldehyde. Indolepyruvate <=> Indole-3-acetaldehyde + CO2 (R01974, EC 4.1.1.74). Catalysed by indolepyruvate decarboxylase: ipdC (BB2000_0963).
* Indole-3-acetaldehyde => Indole-3-acetate. Indole-3-acetaldehyde + NAD+ + H2O <=> Indole-3-acetate + NADH + H+ (R02678, EC 1.2.1.3). Catalysed by aldehyde dehydrogenase (NAD+): aldB (BB2000_2185).
* 2-Oxoadipate => Glutaryl-CoA. 2-Oxoadipate + CoA + NAD+ <=> Glutaryl-CoA + CO2 + NADH + H+ (R01933, EC 1.2.1.-). Catalysed by dihydrolipoyl dehydrogenase: lpdA (BB2000_2118); 2-oxoglutarate dehydrogenase E2 component (dihydrolipoamide succinyltransferase): sucB (BB2000_0636).
* Crotonoyl-CoA => (S)-3-Hydroxybutanoyl-CoA. (S)-3-Hydroxybutanoyl-CoA <=> Crotonoyl-CoA + H2O (R03026, EC 4.2.1.17). Catalysed by 3-hydroxyacyl-CoA dehydrogenase / enoyl-CoA hydratase / 3-hydroxybutyryl-CoA epimerase: fadJ (BB2000_1913); 3-hydroxyacyl-CoA dehydrogenase / enoyl-CoA hydratase / 3-hydroxybutyryl-CoA epimerase / enoyl-CoA isomerase: fadB (BB2000_3552).
* (S)-3-Hydroxybutanoyl-CoA => Acetoacetyl-CoA. (S)-3-Hydroxybutanoyl-CoA + NAD+ <=> Acetoacetyl-CoA + NADH + H+ (R01975, EC 1.1.1.35). Catalysed by 3-hydroxyacyl-CoA dehydrogenase / enoyl-CoA hydratase / 3-hydroxybutyryl-CoA epimerase: fadJ; 3-hydroxyacyl-CoA dehydrogenase / enoyl-CoA hydratase / 3-hydroxybutyryl-CoA epimerase / enoyl-CoA isomerase: fadB.
* 5-Hydroxyindoleacetaldehyde => 5-Hydroxyindoleacetate. 5-Hydroxyindoleacetaldehyde + NAD+ + H2O <=> 5-Hydroxyindoleacetate + H+ + NADH (R04903, EC 1.2.1.3). Catalysed by aldehyde dehydrogenase (NAD+): aldB.
